Organism: Granulicatella elegans ATCC 700633. Proteins placed by automatic annotation (unreviewed entries).

Sub-pathway: nicotinate D-ribonucleotide from nicotinate
Step 1 of 1: nicotinate phosphoribosyltransferase (EC 6.3.4.21). Genes: HMPREF0446_01667 (D0BNY2)
  5-phospho-alpha-D-ribose 1-diphosphate + nicotinate + ATP + H2O = nicotinate beta-D-ribonucleotide + ADP + phosphate + diphosphate [RHEA:36163]

Sub-pathway: deamido-NAD(+) from nicotinate D-ribonucleotide
Step 1 of 1: nicotinate-nucleotide adenylyltransferase (EC 2.7.7.18). Genes: nadD (HMPREF0446_00776, D0BLE1)
  nicotinate beta-D-ribonucleotide + ATP + H(+) = deamido-NAD(+) + diphosphate [RHEA:22860]

Sub-pathway: NAD(+) from deamido-NAD(+) (ammonia route)
Step 1 of 1: NAD(+) synthase (EC 6.3.1.5). Genes: nadE (HMPREF0446_01668, D0BNY3)
  deamido-NAD(+) + NH4(+) + ATP = AMP + diphosphate + NAD(+) + H(+) [RHEA:21188]

Pathway: NAD(+) biosynthesis (cofactor biosynthesis) in Granulicatella elegans ATCC 700633.
